# Pentose and glucuronate interconversions - Corallococcus coralloides
KEGG pathway ccx00040
Organism: Corallococcus coralloides (Prokaryotes > Bacteria > Myxococcota > Corallococcus)
Derived from the reference map by orthology, which does not show that the pathway is active here.
Class: Metabolism > Carbohydrate metabolism

[Reactions]
- UDP-glucose <=> UDP-glucuronate. UDP-glucose + H2O + 2 NAD+ <=> UDP-glucuronate + 2 NADH + 2 H+ (R00286, EC 1.1.1.22). Catalysed by UDPglucose 6-dehydrogenase: rkpK (COCOR_00988), udg (COCOR_01693).
- D-Glucose 1-phosphate => UDP-glucose. UTP + D-Glucose 1-phosphate <=> Diphosphate + UDP-glucose (R00289, EC 2.7.7.9). Catalysed by UTP--glucose-1-phosphate uridylyltransferase: galU (COCOR_01327).
- D-Ribulose 5-phosphate <=> D-Xylulose 5-phosphate (R01529, EC 5.1.3.1). Catalysed by ribulose-phosphate 3-epimerase: rpe (COCOR_06911).
- D-Ribulose 1-phosphate <=> Glycerone phosphate + Glycolaldehyde (R12696, EC 4.1.2.17). Catalysed by L-fuculose-phosphate aldolase: fucA (COCOR_06999).
